Organism: Homo sapiens

Components:
CDK20 (Cyclin-dependent kinase 20, UniProt Q8IZL9)
FOXJ1 (Forkhead box protein J1, UniProt Q92949)
TBC1D32 (Protein broad-minded, UniProt Q96NH3)
CFAP20 (Cilia- and flagella-associated protein 20, UniProt Q9Y6A4)

hu.MAP: huMAP3_14747.1
Evidence: machine learning method evidence used in automatic assertion (ECO:0008004)

Complex: Predicted complex CDK20-CFAP20-FOXJ1-TBC1D32
Complex Portal accession: CPX-24206